Glyoxylate cycle in Ascochyta lentis

Class: Carbohydrate metabolism. Proteins placed by automatic annotation (unreviewed entries).

Sub-pathway: (S)-malate from isocitrate
Step 2 of 2: malate synthase (EC 2.3.3.9). Genes: EKO04_003591 (A0A8H7J7Z8)
  glyoxylate + acetyl-CoA + H2O = (S)-malate + CoA + H(+) [RHEA:18181]
